MapMan bin: RNA processing > messenger ribonucleoparticle (mRNP) export
Species: Anthoceros agrestis
Database: MapMan bin assignment (PLAZA 5.0)
Identifier: 16.10
Parent bin: RNA processing
Child terms with annotated genes: RNA processing > messenger ribonucleoparticle (mRNP) export > TREX/THO mRNP trafficking complex (13); RNA processing > messenger ribonucleoparticle (mRNP) export > TREX-2 mRNP trafficking complex (6); RNA processing > messenger ribonucleoparticle (mRNP) export > mRNP remodeling (7)

RNA processing > messenger ribonucleoparticle (mRNP) export > TREX/THO mRNP trafficking complex (13):
- AagrBONN_evm.TU.Sc2ySwM_117.1912
- AagrBONN_evm.TU.Sc2ySwM_117.2784
- AagrBONN_evm.TU.Sc2ySwM_228.1724
- AagrBONN_evm.TU.Sc2ySwM_228.3473
- AagrBONN_evm.TU.Sc2ySwM_228.3474
- AagrBONN_evm.TU.Sc2ySwM_228.4151
- AagrBONN_evm.TU.Sc2ySwM_344.1992
- AagrBONN_evm.TU.Sc2ySwM_344.2081
- AagrBONN_evm.TU.Sc2ySwM_344.239
- AagrBONN_evm.TU.Sc2ySwM_344.3214
- AagrBONN_evm.TU.Sc2ySwM_344.3995
- AagrBONN_evm.TU.Sc2ySwM_344.5012
- AagrBONN_evm.TU.Sc2ySwM_368.2552

RNA processing > messenger ribonucleoparticle (mRNP) export > TREX-2 mRNP trafficking complex (6):
- AagrBONN_evm.TU.Sc2ySwM_344.906
- AagrBONN_evm.TU.Sc2ySwM_117.1413
- AagrBONN_evm.TU.Sc2ySwM_117.1875
- AagrBONN_evm.TU.Sc2ySwM_362.842
- AagrBONN_evm.TU.Sc2ySwM_117.607
- AagrBONN_evm.TU.Sc2ySwM_368.737

RNA processing > messenger ribonucleoparticle (mRNP) export > mRNP remodeling (7):
AagrBONN_evm.TU.Sc2ySwM_362.2178 AagrBONN_evm.TU.Sc2ySwM_228.1180 AagrBONN_evm.TU.Sc2ySwM_228.300 AagrBONN_evm.TU.Sc2ySwM_228.297 AagrBONN_evm.TU.Sc2ySwM_117.2650 AagrBONN_evm.TU.Sc2ySwM_344.4464 AagrBONN_evm.TU.Sc2ySwM_344.2070
